Pathway: Homologous recombination - Coprobacter fastidiosus
KEGG pathway cfas03440
Organism: Coprobacter fastidiosus (Prokaryotes > Bacteria > Bacteroidota > Coprobacter)
The steps and any description are KEGG's general ones. This genome's genes are matched to them by orthology.
Class: Genetic Information Processing > Replication and repair

Homologous recombination (HR) is essential for the accurate repair of DNA double-strand breaks (DSBs), potentially lethal lesions. HR takes place in the late S-G2 phase of the cell cycle and involves the generation of a single-stranded region of DNA, followed by strand invasion, formation of a Holliday junction, DNA synthesis using the intact strand as a template, branch migration and resolution. It is investigated that RecA/Rad51 family proteins play a central role. The breast cancer susceptibility protein Brca2 and the RecQ helicase BLM (Bloom syndrome mutated) are tumor suppressors that maintain genome integrity, at least in part, through HR.

Genes:
recJ (Cfast33896_01940): single-stranded-DNA-specific exonuclease RecJ [K07462; EC 3.1.-.-]
ssb (Cfast33896_14140): single-stranded DNA-binding protein [K03111]
recF (Cfast33896_15650): DNA replication and repair protein RecF [K03629]
recO (Cfast33896_18600): DNA repair protein RecO [K03584]
recR (Cfast33896_12290): recombination mediator RecR [K06187]
recA (Cfast33896_25370): recombinase RecA [K03553]
polA (Cfast33896_18340): DNA polymerase I [K02335; EC 2.7.7.7]
ruvA (Cfast33896_11360): Holliday junction branch migration protein RuvA [K03550]
ruvB (Cfast33896_16810): Holliday junction branch migration DNA helicase RuvB [K03551; EC 5.6.2.4]
ruvC (Cfast33896_01220): crossover junction endodeoxyribonuclease RuvC [K01159; EC 3.1.21.10]
recG (Cfast33896_23440): ATP-dependent DNA helicase RecG [K03655; EC 5.6.2.4]
Cfast33896_20900: helix-turn-helix domain-containing protein [K03655; EC 5.6.2.4]
dnaE (Cfast33896_23200): DNA polymerase III subunit alpha [K02337; EC 2.7.7.7]
dnaN (Cfast33896_08280): DNA polymerase III subunit beta [K02338; EC 2.7.7.7]
Cfast33896_21980: DNA polymerase III subunit gamma/tau [K02343; EC 2.7.7.7]
holA (Cfast33896_04300): DNA polymerase III subunit delta [K02340; EC 2.7.7.7]
Cfast33896_26440: DNA polymerase III subunit delta [K02341; EC 2.7.7.7]
Cfast33896_24860: 3'-5' exonuclease [K02342; EC 2.7.7.7]
Cfast33896_08270: 3'-5' exonuclease [K02342; EC 2.7.7.7]
priA (Cfast33896_15380): primosomal protein N' [K04066; EC 5.6.2.4]
